Organism: Vibrio aquaticus. Proteins placed by automatic annotation (unreviewed entries).

Sub-pathway: ppGpp from GDP
Step 1 of 1: guanosine-3',5'-bis(diphosphate) 3'-diphosphatase (EC 3.1.7.2). Genes: EJ063_14940 (A0A432CVQ4)
  guanosine 3',5'-bis(diphosphate) + H2O = GDP + diphosphate + H(+) [RHEA:14253]

Sub-pathway: ppGpp from GTP
Step 2 of 2: guanosine-5'-triphosphate,3'-diphosphate diphosphatase (EC 3.6.1.40). Genes: gppA (EJ063_17510, A0A3S0QBN3)
  guanosine 3'-diphosphate 5'-triphosphate + H2O = guanosine 3',5'-bis(diphosphate) + phosphate + H(+) [RHEA:13073]

Pathway: ppGpp biosynthesis (purine metabolism) in Vibrio aquaticus.
